Organism: Chitinophaga jiangningensis. Proteins placed by automatic annotation (unreviewed entries).

Sub-pathway: 2-dehydro-3-deoxy-D-gluconate from pectin
Step 1 of 5: pectinesterase (EC 3.1.1.11). Genes: SAMN05444266_104206 (A0A1M7C6Y5), SAMN05444266_109183 (A0A1M7K889)
  [(1->4)-alpha-D-galacturonosyl methyl ester](n) + n H2O = [(1->4)-alpha-D-galacturonosyl](n) + n methanol + n H(+) [RHEA:22380]
Step 4 of 5: 5-dehydro-4-deoxy-D-glucuronate isomerase (EC 5.3.1.17). Genes: kduI (SAMN05444266_101348, A0A1M6VSX4)
  5-dehydro-4-deoxy-D-glucuronate = 3-deoxy-D-glycero-2,5-hexodiulosonate [RHEA:23896]

Pathway: pectin degradation (glycan metabolism) in Chitinophaga jiangningensis.
